Organism: Medicago truncatula
Source: PlantRegMap
Method: promoter motif matches that lie in conserved elements or pass the FunTFBS conservation filter

Targets with a functional binding site (FunTFBS) (58):
Medtr6g090490, Medtr5g066390, Medtr6g088865, Medtr1g051685, Medtr4g082470, Medtr6g021910, Medtr3g083550, Medtr1g006695, Medtr7g080880, Medtr1g028510, Medtr1g077160, Medtr6g016015, Medtr1g040355, Medtr4g093535, Medtr8g046180, Medtr4g097660, Medtr7g032430, Medtr7g079160, Medtr6g084295, Medtr6g005460, Medtr3g448370, Medtr1g073000, Medtr4g013235, Medtr6g090070, Medtr4g075160,
Medtr3g099230, Medtr4g027050, Medtr3g463450, Medtr8g079472, Medtr1g070970, Medtr3g110122, Medtr5g072090, Medtr7g084220, Medtr4g072070, Medtr5g009000, Medtr4g100800, Medtr1g076500, Medtr3g449970, Medtr5g077540, Medtr4g089125, Medtr6g092850, Medtr4g116130, Medtr8g047210, Medtr2g098315, Medtr4g107390, Medtr4g097690, Medtr7g022420, Medtr7g100345, Medtr5g076990, Medtr3g116870,
Medtr3g065180, Medtr8g022600, Medtr8g105810, Medtr4g014360, Medtr4g132963, Medtr6g023845, Medtr4g058720, Medtr7g060660

Targets with a motif in a conserved element (236):
Medtr0002s0580, Medtr0002s0680, Medtr0021s0120, Medtr0024s0110, Medtr0026s0190, Medtr0026s0200, Medtr0036s0240, Medtr0066s0040, Medtr0082s0150, Medtr0082s0230, Medtr0328s0040, Medtr1g014420, Medtr1g015350, Medtr1g016450, Medtr1g021100, Medtr1g037690, Medtr1g040810, Medtr1g041155, Medtr1g050535, Medtr1g050670, Medtr1g060130, Medtr1g068835, Medtr1g068905, Medtr1g069790, Medtr1g070960,
Medtr1g071140, Medtr1g072400, Medtr1g072580, Medtr1g082760, Medtr1g090035, Medtr1g092570, Medtr1g094235, Medtr1g095880, Medtr1g096990, Medtr1g102035, Medtr1g107560, Medtr1g110210, Medtr1g110370, Medtr1g115180, Medtr1g115230, Medtr1g115430, Medtr1g116370, Medtr1g492790, Medtr2g014310, Medtr2g015520, Medtr2g016140, Medtr2g028050, Medtr2g028910, Medtr2g030240, Medtr2g030430,
Medtr2g033370, Medtr2g034960, Medtr2g038310, Medtr2g040770, Medtr2g040780, Medtr2g044600, Medtr2g045120, Medtr2g049770, Medtr2g059220, Medtr2g064300, Medtr2g069750, Medtr2g075410, Medtr2g076960, Medtr2g078850, Medtr2g080240, Medtr2g090050, Medtr2g093650, Medtr2g094440, Medtr2g438170, Medtr2g445400, Medtr3g005910, Medtr3g013430, Medtr3g014010, Medtr3g035635, Medtr3g035650,
Medtr3g040150, Medtr3g040300, Medtr3g046340, Medtr3g047950, Medtr3g050903, Medtr3g051430, Medtr3g062610, Medtr3g065540, Medtr3g073530, Medtr3g073690, Medtr3g079670, Medtr3g079720, Medtr3g083530, Medtr3g093220, Medtr3g095060, Medtr3g095670, Medtr3g096140, Medtr3g099550, Medtr3g110270, Medtr3g111630, Medtr3g113110, Medtr3g114840, Medtr3g116250, Medtr3g116310, Medtr3g117760,
Medtr3g436080, Medtr3g450060, Medtr3g461500, Medtr3g461520, Medtr3g462290, Medtr4g007420, Medtr4g022610, Medtr4g023190, Medtr4g023440, Medtr4g033295, Medtr4g045737, Medtr4g051120, Medtr4g051177, Medtr4g057090, Medtr4g059670, Medtr4g061130, Medtr4g070010, Medtr4g074870, Medtr4g076180, Medtr4g076265, Medtr4g081850, Medtr4g085000, Medtr4g086255, Medtr4g100970, Medtr4g102040,
Medtr4g102870, Medtr4g107110, Medtr4g116520, Medtr4g117030, Medtr4g118855, Medtr4g122770, Medtr4g124770, Medtr4g132940, Medtr4g132950, Medtr5g010530, Medtr5g010740, Medtr5g016180, Medtr5g017420, Medtr5g019940, Medtr5g024200, Medtr5g035050, Medtr5g039960, Medtr5g040690, Medtr5g040770, Medtr5g044120, Medtr5g048350, Medtr5g061700, Medtr5g061845, Medtr5g068670, Medtr5g070440,
Medtr5g072840, Medtr5g077700, Medtr5g077780, Medtr5g082520, Medtr5g083270, Medtr5g090140, Medtr5g090980, Medtr5g097260, Medtr5g098770, Medtr6g012635, Medtr6g016655, Medtr6g023610, Medtr6g033000, Medtr6g034795, Medtr6g037070, Medtr6g044430, Medtr6g044440, Medtr6g046230, Medtr6g053210, Medtr6g054960, Medtr6g071360, Medtr6g079660, Medtr6g079670, Medtr6g086270, Medtr7g006790,
Medtr7g006800, Medtr7g010220, Medtr7g015900, Medtr7g021870, Medtr7g033545, Medtr7g034605, Medtr7g039320, Medtr7g060770, Medtr7g070020, Medtr7g070280, Medtr7g073480, Medtr7g077890, Medtr7g078835, Medtr7g081015, Medtr7g087047, Medtr7g089165, Medtr7g089260, Medtr7g090640, Medtr7g092910, Medtr7g094220, Medtr7g102330, Medtr7g105220, Medtr7g105230, Medtr7g106090, Medtr7g108725,
Medtr7g109590, Medtr7g113450, Medtr7g114220, Medtr7g116230, Medtr7g117445, Medtr7g445860, Medtr7g451260, Medtr8g007445, Medtr8g013660, Medtr8g014460, Medtr8g016520, Medtr8g018880, Medtr8g020390, Medtr8g022290, Medtr8g027735, Medtr8g028580, Medtr8g032380, Medtr8g037340, Medtr8g037880, Medtr8g044150, Medtr8g059760, Medtr8g059770, Medtr8g071090, Medtr8g073140, Medtr8g075820,
Medtr8g077570, Medtr8g079100, Medtr8g080350, Medtr8g085280, Medtr8g087130, Medtr8g091600, Medtr8g103380, Medtr8g106990, Medtr8g433040, Medtr8g464900, Medtr8g470560

Regulon: Medtr8g022290 targets
